EMBL GEMs Thermophagus xiamenensis HS1: genome-scale metabolic model of Thermophagus xiamenensis HS1
Built automatically with CarveMe from the RefSeq genome (Machado et al. 2018, PMID 30192979).

The model has 1430 reactions, 1045 metabolites and 634 genes. Metabolites by compartment: cytosol 762, periplasm 146, extracellular space 137.
The model file names no subsystems; reactions are grouped by the subsystem or pathway that their identifiers have in BiGG, VMH, KEGG or MetaCyc, so a group may be only a fragment of its pathway.

Subsystems (reactions, genes):
- Exchange and demand reactions: 138, 0
- Cell Envelope Biosynthesis: 118, 34
- Cofactor and Prosthetic Group Biosynthesis: 115, 95
- Glycerophospholipid metabolism: 101, 10
- Nucleotide Salvage Pathway: 91, 40
- Transport, Inner Membrane: 90, 31
- Alternate Carbon Metabolism: 77, 65
- Transport, Outer Membrane Porin: 62, 3
- Transport: 46, 31
- Membrane Lipid Metabolism: 38, 16
- Transport, extracellular: 34, 22
- Murein Recycling: 30, 16
- Arginine and proline metabolism: 23, 19
- Purine and Pyrimidine Biosynthesis: 22, 24
- Inorganic Ion Transport and Metabolism: 22, 13
- Tyrosine, Tryptophan, and Phenylalanine Metabolism: 20, 24
- Glycolysis / Gluconeogenesis: 19, 24
- Lipopolysaccharide Biosynthesis / Recycling: 19, 16
- Reactions with no subsystem: 18, 15
- Valine, leucine, and isoleucine metabolism: 15, 10
- Methionine Metabolism: 14, 8
- Pentose phosphate pathway: 13, 13
- Folate Metabolism: 12, 9
- Threonine and Lysine Metabolism: 12, 14
- Oxidative Phosphorylation: 12, 16
- Murein Biosynthesis: 11, 5
- Cysteine Metabolism: 10, 14
- Histidine metabolism: 10, 9
- Glycine and Serine Metabolism: 9, 10
- Transport, Outer Membrane: 8, 2
- Citric Acid Cycle: 8, 13
- Nitrogen metabolism: 8, 6
- Alanine and Aspartate Metabolism: 8, 12
- Vitamins and Cofactor Biosynthesis: 7, 5
- Amino acids and related molecules: 7, 5
- Pyruvate metabolism: 6, 6
- Lysine metabolism: 6, 3
- Mannan Metabolism: 6, 2
- Xylan Metabolism: 6, 4
- Glutamate metabolism: 6, 7
- NAD Metabolism: 6, 6
- Aromatic Compounds Degradation, B Ketoadipate pathway: 5, 1
- Amino Acid Metabolism: 5, 4
- Energy Metabolism: 5, 5
- PHAs Metabolism: 4, 1
- TCA cycle: 4, 7
- Fatty Acid Metabolism: 4, 0
- Lipids: 3, 4
- Fatty Acid Degradation: 3, 4
- Nucleotide Metabolism: 3, 3
- Purine metabolism: 3, 2
- Methylglyoxal Metabolism: 3, 3
- Starch and sucrose metabolism: 3, 3
- Aromatic Compound degradation: 3, 1
- Butanoate metabolism: 3, 2
- Sterol Biosynthesis: 3, 2
- Fatty acid activation: 3, 3
- Central Metabolism: 3, 6
- Galactose metabolism: 3, 2
- Glyoxylate and dicarboxylate metabolism: 3, 1
- Glycine, serine, alanine, and threonine metabolism: 3, 3
- Fatty acid synthesis: 3, 2
- Fructose and mannose metabolism: 3, 2
- Anaplerotic Reactions: 3, 3
- Propanoate metabolism: 2, 3
- Nucleotides: 2, 3
- Thiamine metabolism: 2, 1
- Sulfur metabolism: 2, 1
- Pyrimidine metabolism: 2, 2
- Folate biosynthesis: 2, 3
- Riboflavin metabolism: 2, 2
- Phosphate and sulfur: 2, 2
- Glycine, serine and threonine metabolism: 2, 0
- Glucan Metabolism: 2, 2
- Nitrite metabolism: 2, 2
- Carbohydrates and related molecules: 2, 2
- Laminarine Metabolism: 2, 2
- Biomass and maintenance functions: 2, 3
- Gluconeogenesis: 2, 1
- Respiration: 2, 1
- Ubiquinone and other terpenoid-quinone biosynthesis: 1, 1
- Pentose and glucuronate interconversions: 1, 1
- Aminosugars metabolism: 1, 0
- Pyruvate Met: 1, 1
- Nucleotides and nucleic acids: 1, 1
- IMP Biosynthesis: 1, 1
- Glycerolipid metabolism: 1, 3
- Phenylalanine, tyrosine and tryptophan biosynthesis: 1, 2
- Cellulose Metabolism: 1, 1
- Alternate Carbon and Nitrogen source, Amines and Polyamines Metabolism: 1, 1
- Lysine biosynthesis: 1, 1
- Pyrimidine catabolism: 1, 2
- Iron uptake and metabolism: 1, 2
- Membrane bioenergetics: 1, 1
- Respiratory chain: 1, 2
- One carbon pool by folate: 1, 2
- Glyoxylate Metabolism: 1, 1
- Calvin cycle/Pentose phosphate pathway: 1, 0
- Glutathione metabolism: 1, 1
- Tyrosine metabolism: 1, 1
- Fatty acid elongation: 1, 2
- Channel-type facilitator: 1, 6
- Anaplerotic Pathway: 1, 0
- Inositol phosphate metabolism: 1, 0
- Nicotinate and nicotinamide metabolism: 1, 1
- Other: 1, 0
- Nitrate Reduction Pathway: 1, 0
- Vitamin B6 metabolism: 1, 1
- Pyridoxine Metabolism: 1, 1
- PEP-dependent transporter: 1, 0
- Secondary transporters: 1, 1
- Glycogen and sucrose metabolism: 1, 1
- Alanine, aspartate and glutamate metabolism: 1, 0
- Oxidoreduction of electron transfer metabolites: 1, 0
- SUCC transport: 1, 1
- Lipopolysaccharide biosynthesis: 1, 1
- Cofactor and Prosthetic Group Metabolism: 1, 4

Biomass reaction Biomass reaction: 0.000215957 10-Formyltetrahydrofolate + 0.497466 L-Alanine + 0.000215957 S-Adenosyl-L-methionine + 0.286451 L-Arginine + 0.233442 L-Asparagine + 0.233442 L-Aspartate + 52.4155 ATP + 0.00504062 Calcium + 0.00504062 Chloride + 0.000557809 Coenzyme A + 9.68419e-05 Co2+ + 0.129292 CTP + 0.000686609 Cu2+ + 0.0886878 L-Cysteine + 0.0253397 DATP + 0.0261638 DCTP + 0.0261638 DGTP + 0.0253397 DTTP + 0.000215957 Flavin adenine dinucleotide oxidized + 0.00650293 Fe2+ + 0.00756142 Fe3+ + 0.254849 L-Glutamine + 0.254849 L-Glutamate + 0.59329 Glycine + 0.208303 GTP + 47.0666 H2O + 0.0917461 L-Histidine + 0.281354 L-Isoleucine + 0.189029 Potassium + 0.436303 L-Leucine + 0.332324 L-Lysine + 0.148832 L-Methionine + 0.00840103 Magnesium + 0.000215957 5,10-Methylenetetrahydrofolate + 0.000669178 Mn2+ + 9.68419e-05 Menaquinol 8 + 0.00177318 Nicotinamide adenine dinucleotide + 0.000432883 Nicotinamide adenine dinucleotide phosphate + 0.179414 L-Phenylalanine + 0.214074 L-Proline + 0.000215957 Pyridoxal 5'-phosphate + 0.000215957 Riboflavin + 0.208977 L-Serine + 0.004201 Sulfate + 0.000215957 5,6,7,8-Tetrahydrofolate + 0.000215957 Thiamine diphosphate + 0.245675 L-Threonine + 0.0550478 L-Tryptophan + 0.133541 L-Tyrosine + 0.0968419 Undecaprenyl-diphospho-N-acetylmuramoyl-(N-acetylglucosamine)-L-ala-D-glu-meso-2,6-diaminopimeloyl-D-ala-D-ala + 0.139553 UTP + 0.409798 L-Valine + 0.000330231 Zinc => 52.2462 ADP + 52.2462 H+ + 52.242 Phosphate + 0.749462 Diphosphate